Glycolysis in Longibacter salinarum

Class: Carbohydrate degradation. Proteins placed by automatic annotation (unreviewed entries).

Sub-pathway: D-glyceraldehyde 3-phosphate and glycerone phosphate from D-glucose
Step 2 of 4: glucose-6-phosphate isomerase (EC 5.3.1.9). Genes: pgi (CRI94_13725, A0A2A8CVF5)
  alpha-D-glucose 6-phosphate = beta-D-fructose 6-phosphate [RHEA:11816]
Step 3 of 4: 6-phosphofructokinase (EC 2.7.1.11). Genes: pfkA (CRI94_09840, A0A2A8CXY9), pfkA (CRI94_07195, A0A2A8CZP3)
  beta-D-fructose 6-phosphate + ATP = beta-D-fructose 1,6-bisphosphate + ADP + H(+) [RHEA:16109]

Sub-pathway: D-glyceraldehyde 3-phosphate from glycerone phosphate
Step 1 of 1: triose-phosphate isomerase (EC 5.3.1.1). Genes: tpiA (CRI94_05820, A0A2A8D0X8)
  D-glyceraldehyde 3-phosphate = dihydroxyacetone phosphate [RHEA:18585]

Sub-pathway: pyruvate from D-glyceraldehyde 3-phosphate
Step 2 of 5: phosphoglycerate kinase (EC 2.7.2.3). Genes: pgk (CRI94_08175, A0A2A8CZA5)
  (2R)-3-phosphoglycerate + ATP = (2R)-3-phospho-glyceroyl phosphate + ADP [RHEA:14801]
Step 3 of 5: phosphoglycerate mutase (2,3-diphosphoglycerate-dependent) (EC 5.4.2.11); phosphoglycerate mutase (2,3-diphosphoglycerate-independent) (EC 5.4.2.12). Genes: gpmI (CRI94_03390, A0A2A8D317)
  (2R)-2-phosphoglycerate = (2R)-3-phosphoglycerate [RHEA:15901]
Step 4 of 5: phosphopyruvate hydratase (EC 4.2.1.11). Genes: eno (CRI94_07505, A0A2A8CYY2)
  (2R)-2-phosphoglycerate = phosphoenolpyruvate + H2O [RHEA:10164]
Step 5 of 5: pyruvate kinase (EC 2.7.1.40). Genes: pyk (CRI94_06110, A0A2A8D1B1)
  pyruvate + ATP = phosphoenolpyruvate + ADP + H(+) [RHEA:18157]
